MapMan bin: RNA processing > RNA 3'-end processing > mRNA polyadenylation > poly(A) RNA polymerase activity > poly(A) RNA polymerase regulatory protein
Species: Eragrostis curvula
Database: MapMan bin assignment (PLAZA 5.0)
Identifier: 16.3.1.1.2
Parent bin: RNA processing > RNA 3'-end processing > mRNA polyadenylation > poly(A) RNA polymerase activity

Genes assigned to this bin (3):
- EJB05_23348
- EJB05_20117
- EJB05_45669
